EMBL GEMs Nocardia carnea NBRC 14403: Transport, Outer Membrane
Organism: Nocardia carnea NBRC 14403
12 reactions and 2 genes.
The model file names no subsystems; reactions are grouped by the subsystem or pathway that their identifiers have in BiGG, VMH, KEGG or MetaCyc, so a group may be only a fragment of its pathway.

1. Ketogluconate transport via diffusion  extracellular to periplasm (2DHGLCNtex)
   2-Dehydro-D-gluconate [extracellular space] <-> 2-Dehydro-D-gluconate [periplasm]

2. 4-hydroxybenzaldehyde transport via diffusion (extracellular to periplasm) (4HBALDtex)
   4-Hydroxybenzaldehyde [extracellular space] <-> 4-Hydroxybenzaldehyde [periplasm]

3. 4-Hydroxybenzoate transport (extracellular) (4HBZtex)
   4-Hydroxybenzoate [extracellular space] <-> 4-Hydroxybenzoate [periplasm]

4. Adenosine transport via diffusion (extracellular to periplasm) (ADNtex)
   Adenosine [extracellular space] <-> Adenosine [periplasm]

5. Arsenate transporter (extracellular to periplasm) (ASO4tex)
   Arsenate [extracellular space] <-> Arsenate [periplasm]

6. CHOLS LPAREN ex RPAREN (CHOLS_ex)
   Choline sulfate [extracellular space] <-> Choline sulfate [periplasm]
   Genes: ON22_RS11250

7. Deoxycytidine transport via diffusion (extracellular to periplasm) (DCYTtex)
   Deoxycytidine [extracellular space] <-> Deoxycytidine [periplasm]

8. 4-hydroxyphenylacetate transport via diffusion (extracellular to periplasm) (HPAtex)
   4-Hydroxyphenylacetate [extracellular space] <-> 4-Hydroxyphenylacetate [periplasm]
   Genes: ON22_RS11490

9. Xylt1 (M_Xylt1)
   M-Xylene [extracellular space] <-> M-Xylene [periplasm]

10. Protoheme transport irreversible out via diffusion (periplasm to extracellular) (PHEMEtiex)
   Protoheme [periplasm] -> Protoheme [extracellular space]

11. P Xylt1 (P_Xylt1)
   P-methyltoluene [extracellular space] <-> P-methyltoluene [periplasm]

12. Vanillate transport via diffusion  extracellular to periplasm (VANLTtex)
   Vanillate [extracellular space] <-> Vanillate [periplasm]

Genes: ON22_RS11250, ON22_RS11490